Organism: Vagococcus elongatus. Proteins placed by automatic annotation (unreviewed entries).

Sub-pathway: S-adenosyl-L-methionine from L-methionine
Step 1 of 1: methionine adenosyltransferase (EC 2.5.1.6). Genes: metK (CBF29_05255, A0A430AYD8)
  L-methionine + ATP + H2O = S-adenosyl-L-methionine + phosphate + diphosphate [RHEA:21080]

Pathway: S-adenosyl-L-methionine biosynthesis (amino-acid biosynthesis) in Vagococcus elongatus.
